Organism: Medicago truncatula
Source: MapMan bin assignment (PLAZA 5.0)

UDP-dependent glycosyl transferase (3):
Medtr1g029540 Medtr4g008630 Medtr8g090095

Dehydrogenase (10):
Medtr0005s0070, Medtr1g015410, Medtr2g039340, Medtr2g039410, Medtr3g036100, Medtr3g112350, Medtr4g044110, Medtr4g126150, Medtr4g126160, Medtr7g090920

MapMan bin: Phytohormone action > cytokinin > conjugation and degradation
Identifier: 11.4.3
Parent bin: Phytohormone action > cytokinin
Child terms with annotated genes: Phytohormone action > cytokinin > conjugation and degradation > UDP-dependent glycosyl transferase (3); Phytohormone action > cytokinin > conjugation and degradation > cytokinin dehydrogenase (10)
